Transport in Serpentinimonas raichei
Subsystem of KBase model GCF_000828895.1, a genome-scale metabolic model of Serpentinimonas raichei. It holds 41 reactions and 23 genes.
The model file names no subsystems; reactions are grouped by the subsystem or pathway that their identifiers have in BiGG, VMH, KEGG or MetaCyc, so a group may be only a fragment of its pathway.

1. Lead (Pb+2) ABC transporter (rxn10344_c0)
   H2O [cytosol] + ATP [cytosol] + Pb [cytosol] => ADP [cytosol] + Phosphate [cytosol] + H+ [cytosol] + Pb [extracellular space]
   Genes: SRAA_RS06705 and SRAA_RS11050 and SRAA_RS03490

2. oligopeptide-transporting ATPase (rxn05542_c0), EC 3.6.3.23, 3.A.1.5.-
   H2O [cytosol] + ATP [cytosol] + L-alanylglycine [extracellular space] => ADP [cytosol] + Phosphate [cytosol] + H+ [cytosol] + L-alanylglycine [cytosol]
   Genes: SRAA_RS03275 or SRAA_RS11275 or (SRAA_RS06985 and SRAA_RS06055)

3. Dipeptide transport via ABC system (ala-thr) (rxn05545_c0), EC 3.A.1.5.-
   H2O [cytosol] + ATP [cytosol] + ala-L-Thr-L [extracellular space] => ADP [cytosol] + Phosphate [cytosol] + H+ [cytosol] + ala-L-Thr-L [cytosol]
   Genes: SRAA_RS03275 or SRAA_RS11275 or (SRAA_RS06985 and SRAA_RS06055)

4. Dipeptide transport via ABC system (ala-glu) (rxn05541_c0), EC 3.A.1.5.-
   H2O [cytosol] + ATP [cytosol] + ala-L-glu-L [extracellular space] => ADP [cytosol] + Phosphate [cytosol] + H+ [cytosol] + ala-L-glu-L [cytosol]
   Genes: SRAA_RS03275 or SRAA_RS11275 or (SRAA_RS06985 and SRAA_RS06055)

5. salicin transport via PEP:Pyr PTS (rxn05647_c0)
   Phosphoenolpyruvate [cytosol] + Salicin [extracellular space] <=> Pyruvate [cytosol] + Salicin-6P [cytosol]
   Genes: SRAA_RS10540

6. oligopeptide-transporting ATPase (rxn05539_c0), EC 3.6.3.23, 3.A.1.5.-
   H2O [cytosol] + ATP [cytosol] + Cys-Gly [extracellular space] => ADP [cytosol] + Phosphate [cytosol] + H+ [cytosol] + Cys-Gly [cytosol]
   Genes: SRAA_RS03275 or SRAA_RS11275 or (SRAA_RS06985 and SRAA_RS06055)

7. transport of (r)-3-hydroxybutanoate [extraorganism-cytosol](passive) (rxn12405_c0)
   (R)-3-Hydroxybutanoate [extracellular space] <=> (R)-3-Hydroxybutanoate [cytosol]
   Genes: SRAA_RS05070

8. Ammonia transport via diffusion (rxn05466_c0)
   NH3 [extracellular space] <=> NH3 [cytosol]
   Genes: SRAA_RS09800

9. oligopeptide-transporting ATPase (rxn05535_c0), EC 3.6.3.23, 3.A.1.5.-
   H2O [cytosol] + ATP [cytosol] + Gly-Met [extracellular space] => ADP [cytosol] + Phosphate [cytosol] + H+ [cytosol] + Gly-Met [cytosol]
   Genes: SRAA_RS03275 or SRAA_RS11275 or (SRAA_RS06985 and SRAA_RS06055)

10. cytochrome oxidase bo3 (ubiquinol-8: 2.5 protons) (rxn10113_c0)
   0.5 O2 [cytosol] + 2.5 H+ [cytosol] + Ubiquinol-8 [cytosol] => H2O [cytosol] + 2.5 H+ [extracellular space] + Ubiquinone-8 [cytosol]
   Genes: (SRAA_RS03500 and SRAA_RS03505) or SRAA_RS08440 or (SRAA_RS08125 and SRAA_RS08130)

11. oligopeptide-transporting ATPase (rxn05533_c0), EC 3.6.3.23, 3.A.1.5.-
   H2O [cytosol] + ATP [cytosol] + ala-L-asp-L [extracellular space] => ADP [cytosol] + Phosphate [cytosol] + H+ [cytosol] + ala-L-asp-L [cytosol]
   Genes: SRAA_RS03275 or SRAA_RS11275 or (SRAA_RS06985 and SRAA_RS06055)

12. Gly-Phe ABC transporters (rxn12850_c0), EC 3.A.1.5.-
   H2O [cytosol] + ATP [cytosol] + Gly-Phe [extracellular space] => ADP [cytosol] + Phosphate [cytosol] + H+ [cytosol] + Gly-Phe [cytosol]
   Genes: SRAA_RS03275 or SRAA_RS11275 or (SRAA_RS06985 and SRAA_RS06055)

13. Gly-Cys ABC transporters (rxn12848_c0), EC 3.A.1.5.-
   H2O [cytosol] + ATP [cytosol] + Gly-Cys [extracellular space] => ADP [cytosol] + Phosphate [cytosol] + H+ [cytosol] + Gly-Cys [cytosol]
   Genes: SRAA_RS03275 or SRAA_RS11275 or (SRAA_RS06985 and SRAA_RS06055)

14. oligopeptide-transporting ATPase (rxn05547_c0), EC 3.6.3.23, 3.A.1.5.-
   H2O [cytosol] + ATP [cytosol] + Gly-Gln [extracellular space] => ADP [cytosol] + Phosphate [cytosol] + H+ [cytosol] + Gly-Gln [cytosol]
   Genes: SRAA_RS03275 or SRAA_RS11275 or (SRAA_RS06985 and SRAA_RS06055)

15. iron (III) dicitrate transport via ABC system (rxn05557_c0)
   H2O [cytosol] + ATP [cytosol] + 2 Citrate [extracellular space] + fe3 [extracellular space] => ADP [cytosol] + Phosphate [cytosol] + H+ [cytosol] + 2 Citrate [cytosol] + fe3 [cytosol]
   Genes: SRAA_RS02095

16. ATP phosphohydrolase (vitamin B12-importing) (rxn05515_c0), EC 3.6.3.33
   H2O [cytosol] + ATP [cytosol] + Vitamin B12r [extracellular space] => ADP [cytosol] + Phosphate [cytosol] + H+ [cytosol] + Vitamin B12r [cytosol]
   Genes: SRAA_RS02100 and SRAA_RS02090

17. ZN2t4 (rxn05315_c0)
   Zn2+ [cytosol] + H+ [extracellular space] + K+ [extracellular space] <=> Zn2+ [extracellular space] + H+ [cytosol] + K+ [cytosol]
   Genes: SRAA_RS00920

18. Gly-Try ABC transporters (rxn12851_c0), EC 3.A.1.5.-
   H2O [cytosol] + ATP [cytosol] + Gly-Tyr [extracellular space] => ADP [cytosol] + Phosphate [cytosol] + H+ [cytosol] + Gly-Tyr [cytosol]
   Genes: SRAA_RS03275 or SRAA_RS11275 or (SRAA_RS06985 and SRAA_RS06055)

19. cobalt transport in/out via permease (no H+) (rxn10474_c0)
   Co2+ [cytosol] <=> Co2+ [extracellular space]
   Genes: SRAA_RS11460

20. oligopeptide-transporting ATPase (rxn05544_c0), EC 3.6.3.23, 3.A.1.5.-
   H2O [cytosol] + ATP [cytosol] + Ala-Leu [extracellular space] => ADP [cytosol] + Phosphate [cytosol] + H+ [cytosol] + Ala-Leu [cytosol]
   Genes: SRAA_RS03275 or SRAA_RS11275 or (SRAA_RS06985 and SRAA_RS06055)

21. cadminum transport out via antiport (rxn05517_c0)
   H+ [extracellular space] + K+ [extracellular space] + Cd2+ [cytosol] <=> H+ [cytosol] + K+ [cytosol] + Cd2+ [extracellular space]
   Genes: SRAA_RS00920

22. oligopeptide-transporting ATPase (rxn05537_c0), EC 3.6.3.23
   H2O [cytosol] + ATP [cytosol] + gly-asp-L [extracellular space] => ADP [cytosol] + Phosphate [cytosol] + H+ [cytosol] + gly-asp-L [cytosol]
   Genes: SRAA_RS03275 or SRAA_RS11275 or (SRAA_RS06985 and SRAA_RS06055)

23. Fe(III)dicitrate-ABC transport (rxn05189_c0), EC 3.6.3.34, 7.2.2.r
   H2O [cytosol] + ATP [cytosol] + Fe(III)dicitrate [extracellular space] => ADP [cytosol] + Phosphate [cytosol] + H+ [cytosol] + Fe(III)dicitrate [cytosol]
   Genes: SRAA_RS02095

24. nitrate transport in via proton symport (rxn05627_c0)
   H+ [extracellular space] + Nitrate [extracellular space] <=> H+ [cytosol] + Nitrate [cytosol]
   Genes: SRAA_RS00320

25. Dipeptide transport via ABC system (gly-pro-L) (rxn05538_c0), EC 3.A.1.5.-
   H2O [cytosol] + ATP [cytosol] + gly-pro-L [extracellular space] => ADP [cytosol] + Phosphate [cytosol] + H+ [cytosol] + gly-pro-L [cytosol]
   Genes: SRAA_RS03275 or SRAA_RS11275 or (SRAA_RS06985 and SRAA_RS06055)

26. sulfate transport in via proton symport (rxn05651_c0), EC 2.A.53.-.-
   Sulfate [extracellular space] + H+ [extracellular space] <=> Sulfate [cytosol] + H+ [cytosol]
   Genes: SRAA_RS05055

27. Gly-Leu ABC transporters (rxn12849_c0), EC 3.A.1.5.-
   H2O [cytosol] + ATP [cytosol] + Gly-Leu [extracellular space] => ADP [cytosol] + Phosphate [cytosol] + H+ [cytosol] + Gly-Leu [cytosol]
   Genes: SRAA_RS03275 or SRAA_RS11275 or (SRAA_RS06985 and SRAA_RS06055)

28. O2 transport via diffusion (rxn05468_c0)
   O2 [extracellular space] <=> O2 [cytosol]

29. Vitamin ABC transport (rxn05187_c0)
   H2O [cytosol] + ATP [cytosol] + Vitamin B12 [extracellular space] => ADP [cytosol] + Phosphate [cytosol] + H+ [cytosol] + Vitamin B12 [cytosol]
   Genes: SRAA_RS02100 and SRAA_RS02090

30. Dipeptide transport via ABC system (gly-glu) (rxn05534_c0)
   H2O [cytosol] + ATP [cytosol] + gly-glu-L [extracellular space] => ADP [cytosol] + Phosphate [cytosol] + H+ [cytosol] + gly-glu-L [cytosol]
   Genes: SRAA_RS03275 or SRAA_RS11275 or (SRAA_RS06985 and SRAA_RS06055)

31. oligopeptide-transporting ATPase (rxn05540_c0), EC 3.6.3.23, 3.A.1.5.-
   H2O [cytosol] + ATP [cytosol] + Ala-Gln [extracellular space] => ADP [cytosol] + Phosphate [cytosol] + H+ [cytosol] + Ala-Gln [cytosol]
   Genes: SRAA_RS03275 or SRAA_RS11275 or (SRAA_RS06985 and SRAA_RS06055)

32. Dipeptide transport via ABC system (met-ala) (rxn05536_c0), EC 3.A.1.5.-
   H2O [cytosol] + ATP [cytosol] + met-L-ala-L [extracellular space] => ADP [cytosol] + Phosphate [cytosol] + H+ [cytosol] + met-L-ala-L [cytosol]
   Genes: SRAA_RS03275 or SRAA_RS11275 or (SRAA_RS06985 and SRAA_RS06055)

33. Dipeptide transport via ABC system (gly-asn) (rxn05546_c0), EC 3.A.1.5.-
   H2O [cytosol] + ATP [cytosol] + gly-asn-L [extracellular space] => ADP [cytosol] + Phosphate [cytosol] + H+ [cytosol] + gly-asn-L [cytosol]
   Genes: SRAA_RS03275 or SRAA_RS11275 or (SRAA_RS06985 and SRAA_RS06055)

34. oligopeptide-transporting ATPase (rxn05543_c0), EC 3.6.3.23, 3.A.1.5.-
   H2O [cytosol] + ATP [cytosol] + Ala-His [extracellular space] => ADP [cytosol] + Phosphate [cytosol] + H+ [cytosol] + Ala-His [cytosol]
   Genes: SRAA_RS03275 or SRAA_RS11275 or (SRAA_RS06985 and SRAA_RS06055)

35. CO2 transporter via diffusion (rxn05467_c0)
   CO2 [extracellular space] <=> CO2 [cytosol]

36. chlorideion transport out via diffusion (rxn10473_c0)
   Cl- [extracellular space] => Cl- [cytosol]

37. transport of 4-hydroxybenzyl alcohol [extraorganism-cytosol](passive) (rxn12376_c0)
   4-Hydroxy-benzylalcohol [cytosol] => 4-Hydroxy-benzylalcohol [extracellular space]

38. Copper transport via ABC system (rxn10481_c0)
   H2O [cytosol] + ATP [cytosol] + Cu2+ [extracellular space] => ADP [cytosol] + Phosphate [cytosol] + Cu2+ [cytosol] + H+ [cytosol]
   Genes: SRAA_RS04245 and SRAA_RS11050 and SRAA_RS06705 and SRAA_RS03490

39. Copper-transporting ATPase (rxn05528_c0), EC 3.6.3.-, 3.6.3.4, 3.A.3.-.-
   H2O [cytosol] + ATP [cytosol] + Cu2+ [cytosol] => ADP [cytosol] + Phosphate [cytosol] + Cu2+ [extracellular space] + H+ [cytosol]
   Genes: SRAA_RS06705 and SRAA_RS11050 and SRAA_RS04245 and SRAA_RS03490

40. Mg2+-importing ATPase (rxn10571_c0), EC 3.6.3.2, 7.2.2.m
   H2O [cytosol] + ATP [cytosol] + Mg [extracellular space] => ADP [cytosol] + Phosphate [cytosol] + H+ [cytosol] + Mg [cytosol]

41. magnesium transport in/out via permease (no H+) (rxn05616_c0), EC 1.A.35.-.-
   Mg [cytosol] <=> Mg [extracellular space]
   Genes: SRAA_RS11460